MapMan bin: Protein biosynthesis > ribosome biogenesis > rRNA biosynthesis > rRNA processing factor (RRP1)
Species: Helianthus annuus
Database: MapMan bin assignment (PLAZA 5.0)
Identifier: 17.1.1.5
Parent bin: Protein biosynthesis > ribosome biogenesis > rRNA biosynthesis

Genes assigned to this bin (1):
- HanXRQChr13g0401171
